Organism: Coffea canephora
Source: MapMan bin assignment (PLAZA 5.0)

Genes assigned to this bin (1):
- Cc11_g14280

MapMan bin: RNA processing > organelle machinery > pre-mRNA splicing > plastidial RNA splicing > splicing factor (HPE1)
Identifier: 16.11.4.1.6
Parent bin: RNA processing > organelle machinery > pre-mRNA splicing > plastidial RNA splicing
